Biosynthesis of unsaturated fatty acids - Harmonia axyridis (harlequin ladybird)
KEGG pathway haxr01040
Organism: Harmonia axyridis (harlequin ladybird) (Eukaryotes > Animals > Insects > Coleoptera)
Projected from a reference pathway through KEGG orthologs, so not all of it need apply to this organism.
Only part of this genome's gene assignments is listed here.
Class: Metabolism > Lipid metabolism

beta-Oxidation, peroxisome, VLCFA (module M00861, partly present)
(1) (6Z,9Z,12Z,15Z,18Z,21Z)-Tetracosahexaenoyl-CoA => (2E,6Z,9Z,12Z,15Z,18Z,21Z)-Tetracosaheptaenoyl-CoA. Reaction R07934.
(2) (2E,6Z,9Z,12Z,15Z,18Z,21Z)-Tetracosaheptaenoyl-CoA => (3R,6Z,9Z,12Z,15Z,18Z,21Z)-3-Hydroxytetracosahexaenoyl-CoA. (3R,6Z,9Z,12Z,15Z,18Z,21Z)-3-Hydroxytetracosahexaenoyl-CoA <=> (2E,6Z,9Z,12Z,15Z,18Z,21Z)-Tetracosaheptaenoyl-CoA + H2O (R07935, EC 4.2.1.119). Catalysed by (3R)-3-hydroxyacyl-CoA dehydrogenase / 3a,7a,12a-trihydroxy-5b-cholest-24-enoyl-CoA hydratase / enoyl-CoA hydratase 2: Mfe2 (123688620).
(3) (3R,6Z,9Z,12Z,15Z,18Z,21Z)-3-Hydroxytetracosahexaenoyl-CoA => (6Z,9Z,12Z,15Z,18Z,21Z)-3-Oxotetracosahexaenoyl-CoA. (3R,6Z,9Z,12Z,15Z,18Z,21Z)-3-Hydroxytetracosahexaenoyl-CoA + NAD+ <=> (6Z,9Z,12Z,15Z,18Z,21Z)-3-Oxotetracosahexaenoyl-CoA + NADH + H+ (R07936, EC 1.1.1.-). Catalysed by (3R)-3-hydroxyacyl-CoA dehydrogenase / 3a,7a,12a-trihydroxy-5b-cholest-24-enoyl-CoA hydratase / enoyl-CoA hydratase 2: Mfe2.
(4) (6Z,9Z,12Z,15Z,18Z,21Z)-3-Oxotetracosahexaenoyl-CoA => (4Z,7Z,10Z,13Z,16Z,19Z)-Docosahexaenoyl-CoA. (4Z,7Z,10Z,13Z,16Z,19Z)-Docosahexaenoyl-CoA + Acetyl-CoA <=> CoA + (6Z,9Z,12Z,15Z,18Z,21Z)-3-Oxotetracosahexaenoyl-CoA (R07937, EC 2.3.1.176). Catalysed by sterol carrier protein 2: ScpX (123686479).
(5) New starting compound: (6Z,9Z,12Z,15Z,18Z)-Tetracosapentaenoyl-CoA => (2E,6Z,9Z,12Z,15Z,18Z)-Tetracosahexaenoyl-CoA. Reaction R07950.
(6) (2E,6Z,9Z,12Z,15Z,18Z)-Tetracosahexaenoyl-CoA => (3R,6Z,9Z,12Z,15Z,18Z)-3-Hydroxytetracosapentaenoyl-CoA. (3R,6Z,9Z,12Z,15Z,18Z)-3-Hydroxytetracosapentaenoyl-CoA <=> (2E,6Z,9Z,12Z,15Z,18Z)-Tetracosahexaenoyl-CoA + H2O (R07951, EC 4.2.1.119). Catalysed by (3R)-3-hydroxyacyl-CoA dehydrogenase / 3a,7a,12a-trihydroxy-5b-cholest-24-enoyl-CoA hydratase / enoyl-CoA hydratase 2: Mfe2.
(7) (3R,6Z,9Z,12Z,15Z,18Z)-3-Hydroxytetracosapentaenoyl-CoA => (6Z,9Z,12Z,15Z,18Z)-3-Oxotetracosapentaenoyl-CoA. (3R,6Z,9Z,12Z,15Z,18Z)-3-Hydroxytetracosapentaenoyl-CoA + NAD+ <=> (6Z,9Z,12Z,15Z,18Z)-3-Oxotetracosapentaenoyl-CoA + NADH + H+ (R07952, EC 1.1.1.-). Catalysed by (3R)-3-hydroxyacyl-CoA dehydrogenase / 3a,7a,12a-trihydroxy-5b-cholest-24-enoyl-CoA hydratase / enoyl-CoA hydratase 2: Mfe2.
(8) (6Z,9Z,12Z,15Z,18Z)-3-Oxotetracosapentaenoyl-CoA => (4Z,7Z,10Z,13Z,16Z)-Docosapentaenoyl-CoA. (4Z,7Z,10Z,13Z,16Z)-Docosapentaenoyl-CoA + Acetyl-CoA <=> CoA + (6Z,9Z,12Z,15Z,18Z)-3-Oxotetracosapentaenoyl-CoA (R07953, EC 2.3.1.176). Catalysed by sterol carrier protein 2: ScpX.

Further reactions
- Palmitoyl-CoA => 3-Oxostearoyl-CoA + CO2 + CoA. Malonyl-CoA + Palmitoyl-CoA <=> 3-Oxostearoyl-CoA + CoA + CO2 (R07758, EC 2.3.1.199). Catalysed by elongation of very long chain fatty acids protein 6: 123684450.
- 3-Oxostearoyl-CoA + NADPH + H+ => NADP+ + 3-Hydroxyoctadecanoyl-CoA. 3-Oxostearoyl-CoA + NADPH + H+ <=> 3-Hydroxyoctadecanoyl-CoA + NADP+ (R07759, EC 1.1.1.330). Catalysed by 17beta-estradiol 17-dehydrogenase / very-long-chain 3-oxoacyl-CoA reductase: 123685958.
- 3-Hydroxyoctadecanoyl-CoA => (2E)-Octadecenoyl-CoA. 3-Hydroxyoctadecanoyl-CoA <=> (2E)-Octadecenoyl-CoA + H2O (R07760, EC 4.2.1.134). Catalysed by very-long-chain (3R)-3-hydroxyacyl-CoA dehydratase: Hacd1 (123677669).
- NADPH + H+ + (2E)-Octadecenoyl-CoA => Stearoyl-CoA. (2E)-Octadecenoyl-CoA + NADPH + H+ <=> Stearoyl-CoA + NADP+ (R07761, EC 1.3.1.93). Catalysed by very-long-chain enoyl-CoA reductase: Sc2 (123685728).

Other genes on the map
- 123671158: elongation of very long chain fatty acids protein 4 [K10249; EC 2.3.1.199]
- sit (123680333): elongation of very long chain fatty acids protein 7 isoform X1 [K10250; EC 2.3.1.199]

Modules complete in this genome
- Fatty acid elongation in endoplasmic reticulum (M00415)
